Mismatch repair - Clavibacter seminis
KEGG pathway csei03430
Organism: Clavibacter seminis (Prokaryotes > Bacteria > Actinomycetota > Clavibacter)
Genes are placed on KEGG's reference pathway by orthology. The organism may not use every step.
Only part of this genome's gene assignments is listed here.
Class: Genetic Information Processing > Replication and repair

DNA mismatch repair (MMR) is a highly conserved biological pathway that plays a key role in maintaining genomic stability. MMR corrects DNA mismatches generated during DNA replication, thereby preventing mutations from becoming permanent in dividing cells. MMR also suppresses homologous recombination and was recently shown to play a role in DNA damage signaling. Defects in MMR are associated with genome-wide instability, predisposition to certain types of cancer including HNPCC, resistance to certain chemotherapeutic agents, and abnormalities in meiosis and sterility in mammalian systems. The Escherichia coli MMR pathway has been extensively studied and is well characterized. In E. coli, the mismatch-activated MutS-MutL-ATP complex licenses MutH to incise the nearest unmethylated GATC sequence. UvrD and an exonuclease generate a gap. This gap is filled by pol III and DNA ligase. The GATC sites are then methylated by Dam. Several human MMR proteins have been identified based on their homology to E. coli MMR proteins. These include human homologs of MutS and MutL. Although E. coli MutS and MutL proteins are homodimers, human MutS and MutL homologs are heterodimers. The role of hemimethylated dGATC sites as a signal for strand discrimination is not conserved from E. coli to human. Human MMR is presumed to be nick-directed in vivo, and is thought to discriminate daughter and template strands using a strand-specific nick.

Genes
* ligA (KYT88_07275): (GenBank) NAD-dependent DNA ligase LigA [K01972; EC 6.5.1.2]
* dnaE (KYT88_09635): (GenBank) DNA polymerase III subunit alpha [K02337; EC 2.7.7.7]
* dnaN (KYT88_00010): (GenBank) DNA polymerase III subunit beta [K02338; EC 2.7.7.7]
* holA (KYT88_08035): (GenBank) DNA polymerase III subunit delta [K02340; EC 2.7.7.7]
* KYT88_04805: DNA polymerase III subunit delta' [K02341; EC 2.7.7.7]
* KYT88_08925: 3'-5' exonuclease [K02342; EC 2.7.7.7]
* KYT88_11575: 3'-5' exonuclease [K02342; EC 2.7.7.7]
* KYT88_12725: 3'-5' exoribonuclease [K02342; EC 2.7.7.7]
* KYT88_04645: DNA polymerase III subunit gamma and tau [K02343; EC 2.7.7.7]
* KYT88_15535: single-stranded DNA-binding protein [K03111]
* xseA (KYT88_11600): exodeoxyribonuclease VII large subunit [K03601; EC 3.1.11.6]
* KYT88_06215: ATP-dependent helicase [K03657; EC 5.6.2.4]
* KYT88_10205: Dam family site-specific DNA-(adenine-N6)-methyltransferase [K06223; EC 2.1.1.72]
